Organism: Rattus norvegicus (translated from human by orthology)

Regulation collected from pathway and interaction resources:
- E2f4 regulates transcription of [this gene product] [HTRIdb; PMID 17531812]
- Tp53 (Cellular tumor antigen p53) induces transcription of [this gene product] [ARACNe-GTEx, HTRI, HTRIdb, DoRothEA confidence D; PMID 16980608]
- Binding partners, no direction known: Mtnr1a [HINT, HPRD, IntAct, SPIKE; PMID 17215244, 26514267, 28298427, 17145710]

Target: Tmem33
Identifier: Q9Z142
Protein name: Transmembrane protein 33